MapMan bin: Protein homeostasis > protein quality control > Hsp90 chaperone system > chaperone (Hsp90)
Species: Trifolium pratense
Database: MapMan bin assignment (PLAZA 5.0)
Identifier: 19.1.6.1
Parent bin: Protein homeostasis > protein quality control > Hsp90 chaperone system

Genes assigned to this bin (8):
TPR.G1310 TPR.G17938 TPR.G20015 TPR.G26394 TPR.G33510 TPR.G34431 TPR.G36363 TPR.G7733
